Gut microbiome atlas model msp_1148: Pyruvate metabolism
Organism: unclassified Bacteroides (metagenomic species pangenome msp_1148)
12 reactions.
The model file names no subsystems; reactions are grouped by the subsystem or pathway that their identifiers have in BiGG, VMH, KEGG or MetaCyc, so a group may be only a fragment of its pathway.

reaction | equation | compartment | EC | gene rule | PMID
(S)-Malate:NADP+ oxidoreductase(oxaloacetate-decarboxylating) | NAD + L-Malate ⇌ NADH + CO2 + Pyruvate | cytosol | 1.1.1.38, 1.1.1.39, 1.1.1.40, 4.1.1.3 | - | -
ATP:pyruvate,water phosphotransferase | H2O + ATP + Pyruvate → Phosphate + AMP + Phosphoenolpyruvate + H+ | cytosol | 2.7.9.2 | - | -
ATP:pyruvate,orthophosphate phosphotransferase | PPi + AMP + Phosphoenolpyruvate → ATP + Phosphate + Pyruvate + H+ | cytosol | 2.7.9.1 | - | -
Acetyl-CoA:formate C-acetyltransferase | CoA + Pyruvate → Acetyl-CoA + Formate | cytosol | 2.3.1.54 | - | -
(S)-Malate:NADP+ oxidoreductase(oxaloacetate-decarboxylating) | NADP + L-Malate ⇌ NADPH + CO2 + Pyruvate | cytosol | 1.1.1.38, 1.1.1.39, 1.1.1.40, 4.1.1.3 | - | -
(R)-Lactate:NAD+ oxidoreductase | NADH + Pyruvate + H+ → NAD + D-Lactate | cytosol | 1.1.1.28 | - | -
NTP:pyruvate O2-phosphotransferase | Phosphoenolpyruvate + NDP → Pyruvate + NTP | cytosol | 2.7.1.40 | - | -
Oxaloacetate carboxy-lyase | Oxaloacetate + H+ → CO2 + Pyruvate | cytosol | 4.1.1.3 | - | -
Acetyl adenylate:CoA ligase (AMP-forming) | CoA + Acetyl adenylate → AMP + Acetyl-CoA | cytosol | 6.2.1.1 | - | -
Acetate:CoA ligase (AMP-forming) | PPi + Acetyl adenylate → ATP + Acetate + H+ | cytosol | 6.2.1.1 | - | -
S-(2-Hydroxyacyl)glutathione hydrolase | H2O + (R)-S-Lactoylglutathione → GSH + H+ + D-Lactate | cytosol | 3.1.2.6 | - | -
(R)-S-Lactoylglutathione methylglyoxal-lyase (isomerizing) | (R)-S-Lactoylglutathione → GSH + 2-Oxopropanal | cytosol | 4.4.1.5 | - | -